Ubiquinone and other terpenoid-quinone biosynthesis - Flavobacterium fluviale
KEGG pathway ffl00130
Organism: Flavobacterium fluviale (Prokaryotes > Bacteria > Bacteroidota > Flavobacterium)
Projected from a reference pathway through KEGG orthologs, so not all of it need apply to this organism.
Class: Metabolism > Metabolism of cofactors and vitamins

Menaquinone biosynthesis, chorismate (+ polyprenyl-PP) => menaquinol (module M00116, partly present):
(1) Chorismate <=> Isochorismate (R01717, EC 5.4.4.2). Catalysed by isochorismate synthase: HYN86_19430.
(2) Isochorismate => 2-Succinyl-5-enolpyruvyl-6-hydroxy-3-cyclohexene-1-carboxylate. Isochorismate + 2-Oxoglutarate <=> 2-Succinyl-5-enolpyruvyl-6-hydroxy-3-cyclohexene-1-carboxylate + CO2 (R08165, EC 2.2.1.9). Catalysed by 2-succinyl-5-enolpyruvyl-6-hydroxy-3-cyclohexene-1-carboxylate synthase: menD (HYN86_15375).
(3) 2-Succinyl-5-enolpyruvyl-6-hydroxy-3-cyclohexene-1-carboxylate => (1R,6R)-6-Hydroxy-2-succinylcyclohexa-2,4-diene-1-carboxylate. Reaction R08166. No gene is listed for this step.
(4) (1R,6R)-6-Hydroxy-2-succinylcyclohexa-2,4-diene-1-carboxylate => 2-Succinylbenzoate. Reaction R04031. No gene is listed for this step.
(5) 2-Succinylbenzoate => 2-Succinylbenzoyl-CoA. ATP + 2-Succinylbenzoate + CoA <=> AMP + Diphosphate + 2-Succinylbenzoyl-CoA (R04030, EC 6.2.1.26). Catalysed by o-succinylbenzoate---CoA ligase: HYN86_19670.
(6) 2-Succinylbenzoyl-CoA <=> 1,4-Dihydroxy-2-naphthoyl-CoA. 2-Succinylbenzoyl-CoA <=> 1,4-Dihydroxy-2-naphthoyl-CoA + H2O (R07263, EC 4.1.3.36). Catalysed by naphthoate synthase: HYN86_15360.
(7) 1,4-Dihydroxy-2-naphthoyl-CoA => 1,4-Dihydroxy-2-naphthoate. 1,4-Dihydroxy-2-naphthoyl-CoA + H2O <=> 1,4-Dihydroxy-2-naphthoate + CoA (R07262, EC 3.1.2.28). Catalysed by 1,4-dihydroxy-2-naphthoyl-CoA hydrolase: HYN86_19435.
(8) 1,4-Dihydroxy-2-naphthoate + all-trans-Polyprenyl diphosphate => Demethylmenaquinol. all-trans-Polyprenyl diphosphate + 1,4-Dihydroxy-2-naphthoate <=> Demethylmenaquinol + Diphosphate + CO2 (R10757, EC 2.5.1.74). Catalysed by 1,4-dihydroxy-2-naphthoate polyprenyltransferase: menA (HYN86_15355).
(9) Demethylmenaquinol => Menaquinol. Demethylmenaquinol + S-Adenosyl-L-methionine <=> Menaquinol + S-Adenosyl-L-homocysteine (R09736, EC 2.1.1.163). Catalysed by demethylmenaquinone methyltransferase / 2-methoxy-6-polyprenyl-1,4-benzoquinol methylase: HYN86_06800.

Further reactions:
  2-Methoxy-6-all-trans-polyprenyl-1,4-benzoquinol => 5-Methoxy-2-methyl-3-(all-trans-polyprenyl)benzene-1,4-diol. S-Adenosyl-L-methionine + 2-Methoxy-6-all-trans-polyprenyl-1,4-benzoquinol <=> S-Adenosyl-L-homocysteine + 5-Methoxy-2-methyl-3-(all-trans-polyprenyl)benzene-1,4-diol (R09737, EC 2.1.1.201). Catalysed by demethylmenaquinone methyltransferase / 2-methoxy-6-polyprenyl-1,4-benzoquinol methylase: HYN86_06800.
  Phylloquinone => Phylloquinol. Phylloquinone + NADH + H+ <=> Phylloquinol + NAD+ (R03816, EC 1.6.5.2). Catalysed by NAD(P)H dehydrogenase (quinone): HYN86_19270, HYN86_18275.
  Menaquinone => Menaquinol. Menaquinone + H+ + NADH <=> Menaquinol + NAD+ (R02964, EC 1.6.5.2). Catalysed by NAD(P)H dehydrogenase (quinone): HYN86_19270, HYN86_18275.
  3-(4-Hydroxyphenyl)pyruvate => Homogentisate. 3-(4-Hydroxyphenyl)pyruvate + Oxygen <=> Homogentisate + CO2 (R02521, EC 1.13.11.27). Catalysed by 4-hydroxyphenylpyruvate dioxygenase: hppD (HYN86_03355).
  2-Polyprenyl-6-methoxy-1,4-benzoquinone + S-Adenosyl-L-methionine <=> 2-Polyprenyl-3-methyl-6-methoxy-1,4-benzoquinone + S-Adenosyl-L-homocysteine (R08774). Catalysed by demethylmenaquinone methyltransferase / 2-methoxy-6-polyprenyl-1,4-benzoquinol methylase: HYN86_06800.
